Organism: Thermoflavimicrobium daqui. Proteins placed by automatic annotation (unreviewed entries).

Other members. Genes: DL897_11730 (A0A364K3G9)

Pathway: butanoate metabolism (lipid metabolism) in Thermoflavimicrobium daqui.
